Clusters of the STRING functional association network
Organism: Malus domestica

Mitogen-activated protein kinase kinase kinase binding, and MAP kinase kinase kinase activity: DVH24_029384, DVH24_042670, DVH24_042830, DVH24_014219, DVH24_018038
Mixed, incl. Induced systemic resistance, ethylene mediated signaling pathway, and Mitogen-activated protein (MAP) kinase, conserved site: DVH24_028161, DVH24_003331, DVH24_031745, DVH24_004119, DVH24_026525
MAP kinase activity, and MAP kinase phosphatase activity: DVH24_028095, DVH24_030706, DVH24_018637, DVH24_015665, DVH24_018638, DVH24_028943, DVH24_029323, DVH24_023512, DVH24_019945, DVH24_001953, DVH24_036463, DVH24_037603, DVH24_035529, DVH24_032409, DVH24_008109, DVH24_009129, DVH24_038765, DVH24_017990, DVH24_009851, DVH24_018155
Mixed, incl. cAMP-dependent protein kinase complex, and Protein tyrosine phosphatase, catalytic domain: DVH24_030706, DVH24_018637, DVH24_015665, DVH24_028943, DVH24_029323, DVH24_019945, DVH24_036463, DVH24_037603, DVH24_035529, DVH24_038765, DVH24_017990, DVH24_018155
Mixed, incl. cAMP-dependent protein kinase complex, and Protein tyrosine phosphatase, catalytic domain: DVH24_030706, DVH24_015665, DVH24_029323, DVH24_036463, DVH24_037603, DVH24_017990
Mixed, incl. Basic leucine-zipper C terminal, and Positive regulation of transcription from RNA polymerase II promoter involved in unfolded protein response: DVH24_027849, DVH24_036773, DVH24_005745, DVH24_041751, DVH24_021785, DVH24_032679, DVH24_020910, DVH24_020186, DVH24_016095, DVH24_010686, DVH24_006623
Mixed, incl. Positive regulation of transcription from RNA polymerase II promoter involved in unfolded protein response, and Basic leucine-zipper C terminal: DVH24_027849, DVH24_036773, DVH24_032679, DVH24_020910, DVH24_016095, DVH24_006623
Mixed, incl. Pattern recognition receptor signaling pathway, and Phosphorylation of RNA polymerase II C-terminal domain: DVH24_031199, DVH24_031025, DVH24_036888, DVH24_024675, DVH24_015283, DVH24_006531, DVH24_005264
Mixed, incl. Tyrosine kinase, catalytic domain, and Receptor-like cytosolic serine/threonine-protein kinase RBK1/2/STUNTED: DVH24_015498, DVH24_036876, DVH24_017233, DVH24_034600, DVH24_015847
Mixed, incl. Legume lectin, beta chain, Mn/Ca-binding site, and S-receptor-like serine/threonine-protein kinase: DVH24_012501, DVH24_029591, DVH24_039590, DVH24_001749, DVH24_004370, DVH24_034816, DVH24_031795, DVH24_010184, DVH24_030603, DVH24_039151, DVH24_018317
Mixed, incl. Protein kinase C-like, phorbol ester/diacylglycerol-binding domain, and Cellular response to molecule of bacterial origin: DVH24_029591, DVH24_039590, DVH24_001749, DVH24_004370, DVH24_034816, DVH24_010184
Mixed, incl. Tyrosine kinase, catalytic domain, and Legume lectin, beta chain, Mn/Ca-binding site: DVH24_012501, DVH24_031795, DVH24_030603, DVH24_039151, DVH24_018317
Mixed, incl. LysM domain receptor kinase CERK1/LYK3-like, and Receptor-like protein kinase FERONIA-like: DVH24_027397, DVH24_027518, DVH24_030874, DVH24_036967, DVH24_029423, DVH24_030004, DVH24_004380, DVH24_004396, DVH24_004401, DVH24_036887, DVH24_000280, DVH24_003099, DVH24_023044, DVH24_017539
Mixed, incl. LysM domain receptor kinase CERK1/LYK3-like, and Receptor-like protein kinase FERONIA-like: DVH24_027518, DVH24_030874, DVH24_004380, DVH24_004401, DVH24_000280, DVH24_017539
Mixed, incl. Receptor-like protein kinase FERONIA-like, and Tyrosine-protein kinase, active site: DVH24_036967, DVH24_029423, DVH24_030004, DVH24_004396, DVH24_036887, DVH24_023044
Mixed, incl. Proline-rich receptor-like protein kinase PERK1-13-like, and Serine/Threonine protein kinases, catalytic domain: DVH24_027707, DVH24_037483, DVH24_028382, DVH24_012542, DVH24_016353, DVH24_030016, DVH24_019139, DVH24_036391, DVH24_034973, DVH24_036884, DVH24_005740, DVH24_041648, DVH24_028525, DVH24_000598, DVH24_031731, DVH24_020390, DVH24_035335, DVH24_023931, DVH24_024550, DVH24_008462, DVH24_008906, DVH24_010738, DVH24_010317, DVH24_010769, DVH24_014770, DVH24_014837, DVH24_003105, DVH24_006586, DVH24_039022, DVH24_017573, DVH24_005319, DVH24_022945, DVH24_005258
Mostly uncharacterized, incl. Serine/threonine-protein kinase-like protein CCR3/CCR4, and Legume lectin, beta chain, Mn/Ca-binding site: DVH24_027707, DVH24_037483, DVH24_036884, DVH24_028525, DVH24_000598, DVH24_020390, DVH24_035335, DVH24_023931, DVH24_024550, DVH24_010738, DVH24_010317, DVH24_010769, DVH24_014770, DVH24_014837, DVH24_017573, DVH24_005319, DVH24_022945, DVH24_005258
Mixed, incl. Proline-rich receptor-like protein kinase PERK1-13-like, and Receptor-like protein kinase ANXUR1-like: DVH24_037483, DVH24_036884, DVH24_028525, DVH24_000598, DVH24_023931, DVH24_024550, DVH24_010317, DVH24_010769, DVH24_014770, DVH24_005319
MAPK signaling pathway - plant, and Serine/threonine-protein kinase, active site: DVH24_028525, DVH24_000598, DVH24_010317, DVH24_014770, DVH24_005319
Mixed, incl. Serine/threonine-protein kinase-like protein CCR3/CCR4, and Legume lectin, beta chain, Mn/Ca-binding site: DVH24_027707, DVH24_035335, DVH24_010738, DVH24_014837, DVH24_022945
Mixed, incl. Pattern recognition receptor signaling pathway, and Phosphorylation of RNA polymerase II C-terminal domain: DVH24_028382, DVH24_012542, DVH24_016353, DVH24_030016, DVH24_019139, DVH24_036391, DVH24_034973, DVH24_005740, DVH24_041648, DVH24_031731, DVH24_008462, DVH24_008906, DVH24_003105, DVH24_006586, DVH24_039022
Mixed, incl. Pattern recognition receptor signaling pathway, and Regulation of meristem structural organization: DVH24_012542, DVH24_016353, DVH24_030016, DVH24_034973, DVH24_008906, DVH24_003105
Mixed, incl. Preribosome, large subunit precursor, and CBF/Mak21 family: DVH24_027845, DVH24_030732, DVH24_027884, DVH24_036994, DVH24_027750, DVH24_031215, DVH24_013334, DVH24_037289, DVH24_016308, DVH24_025453, DVH24_018798, DVH24_016309, DVH24_019115, DVH24_002204, DVH24_041343, DVH24_002071, DVH24_003434, DVH24_005913, DVH24_003335, DVH24_003600, DVH24_042037, DVH24_016897, DVH24_028626, DVH24_021870, DVH24_000507, DVH24_042408, DVH24_037536, DVH24_032683, DVH24_031740, DVH24_032020, DVH24_033124, DVH24_013982, DVH24_033280, DVH24_023863, DVH24_023986, DVH24_024617, DVH24_008547, DVH24_010413, DVH24_035670, DVH24_035669, DVH24_010849, DVH24_001051, DVH24_021426, DVH24_021404, DVH24_003912, DVH24_038104, DVH24_038105, DVH24_003173, DVH24_004124, DVH24_005343, DVH24_017804, DVH24_005324, DVH24_026158, DVH24_023245
Proline-rich receptor-like protein kinase PERK1-13-like, and Serine/Threonine protein kinases, catalytic domain: DVH24_028382, DVH24_019139, DVH24_036391, DVH24_005740, DVH24_006586, DVH24_039022
Mixed, incl. Preribosome, large subunit precursor, and CBF/Mak21 family: DVH24_027845, DVH24_030732, DVH24_027884, DVH24_036994, DVH24_027750, DVH24_031215, DVH24_037289, DVH24_016308, DVH24_018798, DVH24_016309, DVH24_019115, DVH24_002204, DVH24_041343, DVH24_002071, DVH24_003434, DVH24_005913, DVH24_003335, DVH24_003600, DVH24_042037, DVH24_028626, DVH24_021870, DVH24_042408, DVH24_037536, DVH24_032683, DVH24_031740, DVH24_032020, DVH24_033124, DVH24_013982, DVH24_033280, DVH24_023863, DVH24_023986, DVH24_024617, DVH24_008547, DVH24_010413, DVH24_035670, DVH24_035669, DVH24_010849, DVH24_001051, DVH24_021426, DVH24_021404, DVH24_003912, DVH24_038105, DVH24_003173, DVH24_004124, DVH24_005343, DVH24_017804, DVH24_005324, DVH24_026158, DVH24_023245
Mixed, incl. Calcium-dependent protein kinase activity, and Respiratory burst NADPH oxidase: DVH24_028296, DVH24_007571, DVH24_015764, DVH24_025218, DVH24_018728, DVH24_029037, DVH24_029097, DVH24_012841, DVH24_029223, DVH24_001635, DVH24_029565, DVH24_029733, DVH24_019330, DVH24_019970, DVH24_023716, DVH24_002015, DVH24_041157, DVH24_005032, DVH24_004973, DVH24_016981, DVH24_013206, DVH24_013108, DVH24_017103, DVH24_034445, DVH24_000497, DVH24_037572, DVH24_034704, DVH24_032205, DVH24_020740, DVH24_013558, DVH24_014230, DVH24_008140, DVH24_008814, DVH24_009883, DVH24_010155, DVH24_009645, DVH24_009879, DVH24_009877, DVH24_009876, DVH24_014757, DVH24_037863, DVH24_004140, DVH24_003885, DVH24_018261, DVH24_026054, DVH24_026053, DVH24_018504, DVH24_026579, DVH24_007737
Calcium-dependent protein kinase activity, and Respiratory burst NADPH oxidase: DVH24_028296, DVH24_025218, DVH24_029037, DVH24_029097, DVH24_012841, DVH24_029223, DVH24_001635, DVH24_029565, DVH24_029733, DVH24_019330, DVH24_019970, DVH24_023716, DVH24_041157, DVH24_005032, DVH24_004973, DVH24_016981, DVH24_013206, DVH24_013108, DVH24_017103, DVH24_034445, DVH24_000497, DVH24_037572, DVH24_034704, DVH24_032205, DVH24_020740, DVH24_013558, DVH24_014230, DVH24_008140, DVH24_008814, DVH24_009883, DVH24_010155, DVH24_009879, DVH24_009877, DVH24_009876, DVH24_014757, DVH24_037863, DVH24_004140, DVH24_003885, DVH24_018261, DVH24_026054, DVH24_026053, DVH24_018504, DVH24_026579, DVH24_007737
Calcium-dependent protein kinase activity, and Respiratory burst NADPH oxidase: DVH24_028296, DVH24_025218, DVH24_029037, DVH24_012841, DVH24_029223, DVH24_001635, DVH24_029565, DVH24_029733, DVH24_019330, DVH24_019970, DVH24_023716, DVH24_041157, DVH24_005032, DVH24_013206, DVH24_013108, DVH24_017103, DVH24_034445, DVH24_037572, DVH24_034704, DVH24_032205, DVH24_013558, DVH24_008140, DVH24_008814, DVH24_009883, DVH24_010155, DVH24_009879, DVH24_009877, DVH24_009876, DVH24_014757, DVH24_004140, DVH24_003885, DVH24_018261, DVH24_018504, DVH24_026579, DVH24_007737
CAP domain, and Calcium-dependent protein kinase activity: DVH24_028296, DVH24_025218, DVH24_029037, DVH24_029565, DVH24_029733, DVH24_023716, DVH24_005032, DVH24_013206, DVH24_034445, DVH24_037572, DVH24_034704, DVH24_032205, DVH24_013558, DVH24_009883, DVH24_010155, DVH24_009879, DVH24_009877, DVH24_009876, DVH24_014757, DVH24_004140, DVH24_003885, DVH24_018261, DVH24_018504, DVH24_026579, DVH24_007737
Respiratory burst NADPH oxidase, and Calcium-dependent protein kinase activity: DVH24_028296, DVH24_025218, DVH24_029037, DVH24_029565, DVH24_029733, DVH24_023716, DVH24_005032, DVH24_034445, DVH24_034704, DVH24_032205, DVH24_013558, DVH24_009883, DVH24_010155, DVH24_009877, DVH24_014757, DVH24_004140, DVH24_018261, DVH24_018504, DVH24_007737
Respiratory burst NADPH oxidase, and Calcium-dependent protein kinase activity: DVH24_028296, DVH24_025218, DVH24_029037, DVH24_029733, DVH24_034445, DVH24_032205, DVH24_013558, DVH24_009883, DVH24_004140, DVH24_018261, DVH24_018504
Allergen V5/Tpx-1-related, conserved site, and Calcium-dependent protein kinase activity: DVH24_028296, DVH24_029037, DVH24_013558, DVH24_009883, DVH24_004140
Preribosome, large subunit precursor, and GNL3L/Grn1 putative GTPase: DVH24_027845, DVH24_030732, DVH24_036994, DVH24_031215, DVH24_037289, DVH24_016308, DVH24_018798, DVH24_016309, DVH24_002071, DVH24_003434, DVH24_005913, DVH24_003335, DVH24_003600, DVH24_042037, DVH24_028626, DVH24_021870, DVH24_042408, DVH24_037536, DVH24_032683, DVH24_031740, DVH24_032020, DVH24_033124, DVH24_033280, DVH24_023863, DVH24_024617, DVH24_008547, DVH24_010413, DVH24_035670, DVH24_035669, DVH24_010849, DVH24_021426, DVH24_003912, DVH24_038105, DVH24_003173, DVH24_004124, DVH24_005343, DVH24_017804, DVH24_005324
Preribosome, large subunit precursor, and GNL3L/Grn1 putative GTPase: DVH24_027845, DVH24_030732, DVH24_036994, DVH24_031215, DVH24_037289, DVH24_016308, DVH24_018798, DVH24_016309, DVH24_002071, DVH24_005913, DVH24_003335, DVH24_003600, DVH24_042037, DVH24_028626, DVH24_021870, DVH24_042408, DVH24_032683, DVH24_031740, DVH24_032020, DVH24_033124, DVH24_033280, DVH24_023863, DVH24_024617, DVH24_008547, DVH24_010413, DVH24_010849, DVH24_021426, DVH24_003912, DVH24_038105, DVH24_003173, DVH24_004124, DVH24_005343, DVH24_005324
Respiratory burst NADPH oxidase, and Protein of unknown function DUF594: DVH24_001635, DVH24_019970, DVH24_041157, DVH24_017103, DVH24_008140, DVH24_008814
Preribosome, large subunit precursor, and GNL3L/Grn1 putative GTPase: DVH24_030732, DVH24_036994, DVH24_037289, DVH24_016308, DVH24_002071, DVH24_005913, DVH24_003335, DVH24_021870, DVH24_032683, DVH24_033124, DVH24_033280, DVH24_023863, DVH24_024617, DVH24_008547, DVH24_010413, DVH24_021426, DVH24_003912, DVH24_003173, DVH24_005324
Vps4 C terminal oligomerisation domain, and Calcium-dependent protein kinase activity: DVH24_029097, DVH24_000497, DVH24_014230, DVH24_037863, DVH24_026053
Mixed, incl. PeBoW complex, and UPF0113, PUA domain: DVH24_030732, DVH24_016308, DVH24_005913, DVH24_033280, DVH24_024617, DVH24_008547, DVH24_010413, DVH24_021426, DVH24_003912, DVH24_003173
Mixed, incl. Pectate lyase activity, and DAHP synthetase, class II: DVH24_019316, DVH24_002005, DVH24_005020, DVH24_005224, DVH24_035002, DVH24_028654, DVH24_013636, DVH24_023886, DVH24_010202, DVH24_000739, DVH24_026847, DVH24_006253, DVH24_033888, DVH24_033889
Pectate lyase, and AN1-like Zinc finger: DVH24_019316, DVH24_005020, DVH24_028654, DVH24_023886, DVH24_010202, DVH24_026847
